Organism: Mus musculus
Source: Rat Genome Database disease ontology annotations
Evidence codes: ISO sequence orthology

Genes annotated directly (1):
- Apc (APC, WNT signaling pathway regulator): ISO from ClinVar PMID:10077047

Disease: Gardner Syndrome
A variant of ADENOMATOUS POLYPOSIS COLI caused by mutation in the APC gene (GENES, APC) on CHROMOSOME 5. It is characterized by not only the presence of multiple colonic polyposis but also extracolonic ADENOMATOUS POLYPS in the UPPER GASTROINTESTINAL TRACT; the EYE; the SKIN; the SKULL; and the FACIAL BONES; as well as malignancy in organs other than the GI tract.
Identifier: DOID:9009045
Synonyms: Gardner's syndrome; Gardner's Syndromes; Gardners Syndrome; Gardner syndromes; GS; POLYPOSIS, ADENOMATOUS INTESTINAL GARDNER SYNDROME
Parent terms: is a familial adenomatous polyposis; is a syndrome; is a Multiple Abnormalities
Child terms with annotated genes: Attenuated Adenomatous Polyposis Coli (1); Intestinal Polyposis, Osteomas, Sebaceous Cysts (1)
